A KEGG organism pathway
Organism: Ctenocephalides felis (cat flea) (Eukaryotes > Animals > Insects > other Insecta)
The steps and any description are KEGG's general ones. This genome's genes are matched to them by orthology.

Reactions
* cis-4-Hydroxy-D-proline => 1-Pyrroline-4-hydroxy-2-carboxylate. cis-4-Hydroxy-D-proline + Oxygen <=> 1-Pyrroline-4-hydroxy-2-carboxylate + Hydrogen peroxide (R04221, EC 1.4.3.3). Catalysed by D-amino-acid oxidase: Daao2 (113383069).
* D-Ornithine => 5-Amino-2-oxopentanoic acid. D-Ornithine + H2O + Oxygen <=> 5-Amino-2-oxopentanoic acid + Ammonia + Hydrogen peroxide (R02457, EC 1.4.3.3). Catalysed by D-amino-acid oxidase: Daao2.
* D-Arginine => 5-Guanidino-2-oxopentanoate. D-Arginine + H2O + Oxygen <=> 5-Guanidino-2-oxopentanoate + Ammonia + Hydrogen peroxide (R02923, EC 1.4.3.3). Catalysed by D-amino-acid oxidase: Daao2.
* D-Aspartate => Oxaloacetate. D-Aspartate + H2O + Oxygen <=> Oxaloacetate + Ammonia + Hydrogen peroxide (R00359, EC 1.4.3.1). Catalysed by D-aspartate oxidase: Daao1 (113385355).
* D-Glutamine => D-Glutamate. D-Glutamine + H2O <=> D-Glutamate + Ammonia (R01579, EC 3.5.1.2). Catalysed by glutaminase: 113367066, 113377393.
* D-Proline => 1-Pyrroline-2-carboxylate. D-Proline + Oxygen <=> 1-Pyrroline-2-carboxylate + Hydrogen peroxide (R02894, EC 1.4.3.3). Catalysed by D-amino-acid oxidase: Daao2.

This pathway is D-Amino acid metabolism - Ctenocephalides felis (cat flea).
KEGG pathway cfel00470
Class: Metabolism > Metabolism of other amino acids
